Stenotrophomonas sp. CW117
==========================

Carbohydrate-active enzymes of this genome, by CAZy family (locus or protein name [GenBank protein]).
Taxonomy ID: 2775920
Lineage: cellular organisms; Bacteria; Pseudomonadati; Pseudomonadota; Gammaproteobacteria; Lysobacterales; Lysobacteraceae; Stenotrophomonas; unclassified Stenotrophomonas
Glycoside Hydrolases (GH) in 25 proteins; GlycosylTransferases (GT) in 21 proteins; Carbohydrate Esterases (CE) in 1 proteins; Carbohydrate-Binding Modules (CBM) in 5 proteins

GH3
  H7691_01230 [QOG00320.1]
  H7691_05820 (NagZ) [QOF99641.1]
GH13
  H7691_05085 [QOF99511.1]
  H7691_05105 [QOG00375.1]
GH15
  H7691_04735 [QOF99446.1]
GH20
  H7691_05895 [QOF99654.1]
  H7691_03015 [QOF99140.1]
  H7691_03005 [QOF99138.1]
  H7691_03030 [QOF99143.1]
GH23
  H7691_03080 [QOF99152.1]
  H7691_06265 [QOF99722.1]
GH23+CBM50
  H7691_04215 [QOF99354.1]
GH24
  H7691_06710 [QOF99798.1]
  H7691_12060 [QOG00454.1]
GH31+CBM32+CBM51
  H7691_05570 [QOF99597.1]
GH47
  H7691_01485 [QOG00324.1]
GH97
  H7691_05095 [QOF99513.1]
GH103
  H7691_02900 (MltB) [QOF99119.1]
GH109
  H7691_05580 [QOF99599.1]
GH144
  H7691_08910 [QOG00203.1]
GH171
  H7691_03010 [QOF99139.1]
GHnc
  H7691_07730 [QOF99985.1]
  H7691_08205 [QOG00075.1]
  H7691_02905 [QOF99120.1]
  H7691_04500 (MltG) [QOF99403.1]
GT2
  H7691_02680 (MdoH) [QOF99080.1]
  H7691_17525 [QOG00521.1]
  H7691_04440 [QOF99392.1]
  H7691_17930 [QOG00527.1]
  H7691_02615 [QOF99067.1]
GT2+GT2
  H7691_09945 [QOG00434.1]
GT2+GTnc
  H7691_05020 [QOF99498.1]
  H7691_02565 [QOG00344.1]
GT4
  H7691_03365 [QOF99206.1]
  H7691_04085 [QOF99338.1]
  H7691_07300 [QOF99908.1]
GT9
  H7691_04255 [QOF99361.1]
GT20
  H7691_04730 (OtsA) [QOF99445.1]
GT30
  H7691_03380 (WaaA) [QOF99209.1]
GT41
  H7691_03555 [QOF99240.1]
GT51
  H7691_14070 (MtgA) [QOG00476.1]
  H7691_05025 (MrcB) [QOF99499.1]
GT119
  H7691_02895 (RodA) [QOF99118.1]
GT121
  H7691_03370 [QOF99207.1]
CE9
  H7691_03060 (NagA) [QOF99148.1]
CBM50
  H7691_12960 [QOG00466.1]
  H7691_07140 [QOF99881.1]